UDP-N-acetyl-alpha-D-glucosamine biosynthesis in Burkholderia dolosa

Class: Nucleotide-sugar biosynthesis. Proteins placed by automatic annotation (unreviewed entries).

Sub-pathway: UDP-N-acetyl-alpha-D-glucosamine from N-acetyl-alpha-D-glucosamine 1-phosphate
Step 1 of 1: UDP-N-acetylglucosamine diphosphorylase (EC 2.7.7.23); glucosamine-1-phosphate N-acetyltransferase (EC 2.3.1.157). Genes: glmU (I6K02_05295, A0A892I6F6)
  N-acetyl-alpha-D-glucosamine 1-phosphate + UTP + H(+) = UDP-N-acetyl-alpha-D-glucosamine + diphosphate [RHEA:13509]
  alpha-D-glucosamine 1-phosphate + acetyl-CoA = N-acetyl-alpha-D-glucosamine 1-phosphate + CoA + H(+) [RHEA:13725]
